Organism: Mycobacterium syngnathidarum. Proteins placed by automatic annotation (unreviewed entries).

Other members. Genes: BKG61_21285 (A0A1S1JZJ6), BKG61_05890 (A0A1S1KJY7)

Pathway: phospholipid metabolism (lipid metabolism) in Mycobacterium syngnathidarum.
